One subsystem of EMBL GEMs Paenibacillus curdlanolyticus YK9, a genome-scale metabolic model of Paenibacillus curdlanolyticus YK9: 12 reactions and 5 genes.
The model file names no subsystems; reactions are grouped by the subsystem or pathway that their identifiers have in BiGG, VMH, KEGG or MetaCyc, so a group may be only a fragment of its pathway.

- 3 H+ + (S)-Methylmalonyl-CoA + 2 NADPH + Arachidic acid → CO2 + CoA + H2O + 2 NADP+ + Methyl behenic acid in the cytosol. FASm220, encoded by WP_006040674.1.
- 3 H+ + (S)-Methylmalonyl-CoA + 2 NADPH + Methyl behenic acid → CO2 + CoA + H2O + 2 NADP+ + Dimethyl lignoceric acid in the cytosol. FASm240, encoded by WP_006040674.1.
- 3 H+ + (S)-Methylmalonyl-CoA + 2 NADPH + Dimethyl lignoceric acid → CO2 + CoA + H2O + 2 NADP+ + Tri-methyl hexacosanoate in the cytosol. FASm260, encoded by WP_006040674.1.
- 3 H+ + (S)-Methylmalonyl-CoA + 2 NADPH + Tri-methyl hexacosanoate → CO2 + CoA + H2O + 2 NADP+ + Tetra-methyl octacosanoate in the cytosol. FASm280, encoded by WP_006040674.1.
- 2 H+ + 2 Tetra-methyl octacosanoate + Phthiocerol A → 2 H2O + Phthiocerol dimycocerosate A (Mtb) in the cytosol. PDIMAS, encoded by WP_006037487.1.
- Acyl carrier protein + Arachidyl coenzyme A ⇌ CoA + Eicosanoyl-ACP (n-C20:0) in the cytosol. ARACHTA, no gene assigned.
- 14 H+ + 2 Malonyl-CoA + 2 (S)-Methylmalonyl-CoA + 10 NADPH + Eicosanoyl-ACP (n-C20:0) → 2 CO2 + 4 CoA + 5 H2O + 10 NADP+ + Phthiocerol precursor bound ACP in the cytosol. PREPTHS, encoded by WP_006037221.1 and WP_006037483.1 and WP_006040674.1.
- H2O + Phthiocerol precursor bound ACP → Acyl carrier protein + H+ + Phthiocerol precursor in the cytosol. PREPHACPH, encoded by WP_040711769.1.
- Acyl carrier protein + Phthiocerol precursor bound coenzyme A ⇌ CoA + Phthiocerol precursor bound ACP in the cytosol. PREPTTA, no gene assigned.
- ATP + CoA + Phthiocerol precursor → AMP + Diphosphate + Phthiocerol precursor bound coenzyme A in the cytosol. FACOALPREPH, encoded by WP_006037487.1.
- H+ + Phthiocerol precursor → CO2 + Phthiodolone in the cytosol. PHTHDLS, no gene assigned.
- S-Adenosyl-L-methionine + NADPH + Phthiodolone → S-Adenosyl-L-homocysteine + NADP+ + Phthiocerol A in the cytosol. PHTHS, no gene assigned.

Genes: WP_006037487.1, WP_006040674.1, WP_040711769.1, WP_006037221.1, WP_006037483.1

Subsystem: Membrane Metabolism